# Multi-process regulation > circadian clock system > time-of-day-dependent expressed repressor (PRR)

Organism: Arabidopsis thaliana
Source: MapMan bin assignment (MapMan store resource 532)

Genes assigned to this bin (4):
PRR3 PRR5 PRR7 PRR9

Identifier: 27.1.4
Parent bin: Multi-process regulation > circadian clock system
